L-kynurenine degradation in Saccharopolyspora erythraea NRRL 2338

Class: Amino-acid degradation. Proteins placed by automatic annotation (unreviewed entries).

Sub-pathway: L-alanine and anthranilate from L-kynurenine
Step 1 of 1: kynureninase (EC 3.7.1.3). Genes: SACE_0279 (A4F6F4)
  L-kynurenine + H2O = anthranilate + L-alanine + H(+) [RHEA:16813]
  3-hydroxy-L-kynurenine + H2O = 3-hydroxyanthranilate + L-alanine + H(+) [RHEA:25143]
Step 1 of 1: kynureninase (EC 3.7.1.3). Genes: kynU (SACE_4057, A4FH03)
  3-hydroxy-L-kynurenine + H2O = 3-hydroxyanthranilate + L-alanine + H(+) [RHEA:25143]
  L-kynurenine + H2O = anthranilate + L-alanine + H(+) [RHEA:16813]
